GDP-L-fucose biosynthesis via de novo pathway in Cruoricaptor ignavus

Class: Nucleotide-sugar biosynthesis. Proteins placed by automatic annotation (unreviewed entries).

Sub-pathway: GDP-L-fucose from GDP-alpha-D-mannose
Step 2 of 2: GDP-L-fucose synthase (EC 1.1.1.271). Genes: fcl (SAMN05443429_10678, A0A1M6F276)
  GDP-beta-L-fucose + NADP(+) = GDP-4-dehydro-alpha-D-rhamnose + NADPH + H(+) [RHEA:18885]
